L-proline biosynthesis in Oreocharis arfaki

Class: Amino-acid biosynthesis. Proteins placed by automatic annotation (unreviewed entries).

Sub-pathway: L-glutamate 5-semialdehyde from L-glutamate
Step 2 of 2: glutamate-5-semialdehyde dehydrogenase (EC 1.2.1.41); glutamate 5-kinase (EC 2.7.2.11). Genes: Aldh18a1 (OREARF_R05079, A0A7K6JZD8)
  L-glutamate 5-semialdehyde + phosphate + NADP(+) = L-glutamyl 5-phosphate + NADPH + H(+) [RHEA:19541]
  L-glutamate + ATP = L-glutamyl 5-phosphate + ADP [RHEA:14877]

Sub-pathway: L-glutamate 5-semialdehyde from L-ornithine
Step 1 of 1: ornithine aminotransferase (EC 2.6.1.13). Genes: Oat (OREARF_R06304, A0A7K6JUI2)
  a 2-oxocarboxylate + L-ornithine = L-glutamate 5-semialdehyde + an L-alpha-amino acid [RHEA:13877]
  L-ornithine + 2-oxoglutarate = L-glutamate 5-semialdehyde + L-glutamate [RHEA:25160]

Sub-pathway: L-proline from L-glutamate 5-semialdehyde
Step 1 of 1: pyrroline-5-carboxylate reductase (EC 1.5.1.2). Genes: Pycr3 (OREARF_R14351, A0A7K6JRN9), Pycr2 (OREARF_R13343, A0A7K6K4R0)
  L-proline + NAD(+) = (S)-1-pyrroline-5-carboxylate + NADH + 2 H(+) [RHEA:14105]
  L-proline + NADP(+) = (S)-1-pyrroline-5-carboxylate + NADPH + 2 H(+) [RHEA:14109]
